One subsystem of 1234680.3 (emmamglass/ProbioticsAndWomensHealth), a genome-scale metabolic model of Streptococcus rubneri: 35 reactions and 20 genes.
The model file names no subsystems; reactions are grouped by the subsystem or pathway that their identifiers have in BiGG, VMH, KEGG or MetaCyc, so a group may be only a fragment of its pathway.
Gene identifiers with a prefix, such as ski:D7D50_00835, appear to be sequence matches in KEGG and can belong to other species.

1. ACCOACr, EC 6.4.1.2
   H2CO3 + ATP + Acetyl-CoA -> Phosphate + Malonyl-CoA + ADP + H+  (cytosol)
   Genes: ski:D7D50_00835 or stra:ATM98_08820 or sig:N596_09370 or sig:N596_09360

2. FabD, EC 2.3.1.39, 2.3.1.85, 2.3.1.86
   ACP + H+ + Malonyl-CoA <-> Malonyl-acyl-carrierprotein- + CoA  (cytosol)
   Genes: sig:N596_09335 or has:Halsa_1106

3. 3-oxo-hexanoyl-[acyl-carrier protein] synthase, EC 2.3.1.179, 2.3.1.180, 2.3.1.41
   Butyryl-ACP + Malonyl-acyl-carrierprotein- <-> 3-Oxohexanoyl-[acp] + CO2 + ACP  (cytosol)
   Genes: sig:N596_09345 or bmq:BMQ_pBM50048 or aok:A3BBH6_12050

4. 3-Hydroxyhexanoyl-[Acyl-Carrier Protein] Reductase, EC 1.1.1.100, 2.3.1.85, 2.3.1.86
   NADP + D-3-Hydroxyhexanoyl-[acp] <-> NADPH + 3-Oxohexanoyl-[acp]  (cytosol)
   Genes: dwd:DSCW_59070 or ski:D7D50_00860 or scp:HMPREF0833_10136 or and:GRQ40_06520 or mro:MROS_1987 or dwd:DSCW_59060

5. 3-oxoacyl-[acyl-carrier-protein] synthase, EC 2.3.1.179, 2.3.1.180, 2.3.1.41
   Myristoyl-ACP + Malonyl-acyl-carrierprotein- <-> 3-oxohexadecanoyl-acp + CO2 + ACP  (cytosol)
   Genes: sig:N596_09345 or bmq:BMQ_pBM50048 or aok:A3BBH6_12050

6. (3R)-3-Hydroxypalmitoyl-[acyl-carrier-protein]:NADP+ oxidoreductase, EC 1.1.1.100, 2.3.1.85, 2.3.1.86
   NADP + 2 H+ + R-3-hydroxypalmitoyl-acyl-carrierprotein- <-> NADPH + 3-oxohexadecanoyl-acp  (cytosol)
   Genes: dwd:DSCW_59070 or ski:D7D50_00860 or scp:HMPREF0833_10136 or and:GRQ40_06520 or mro:MROS_1987 or dwd:DSCW_59060

7. 3-oxo-decanoyl-[acyl-carrier protein] synthase, EC 2.3.1.179, 2.3.1.180, 2.3.1.41
   Octanoyl-ACP + Malonyl-acyl-carrierprotein- <-> 3-oxodecanoyl-acp + CO2 + ACP  (cytosol)
   Genes: sig:N596_09345 or bmq:BMQ_pBM50048 or aok:A3BBH6_12050

8. (3R)-3-Hydroxydecanoyl-[acyl-carrier-protein]:NADP+ oxidoreductase, EC 1.1.1.100, 2.3.1.85, 2.3.1.86
   NADP + (R)-3-Hydroxydecanoyl-[acyl-carrier protein] <-> NADPH + H+ + 3-oxodecanoyl-acp  (cytosol)
   Genes: dwd:DSCW_59070 or ski:D7D50_00860 or scp:HMPREF0833_10136 or and:GRQ40_06520 or mro:MROS_1987 or dwd:DSCW_59060

9. Beta-Ketoacyl-Acp Synthetase, EC 2.3.1.179, 2.3.1.180, 2.3.1.41
   Dodecanoyl-ACP + Malonyl-acyl-carrierprotein- <-> 3-oxotetradecanoyl-acp + CO2 + ACP  (cytosol)
   Genes: sig:N596_09345 or bmq:BMQ_pBM50048 or aok:A3BBH6_12050

10. 3-Oxo-Meristoyl-[Acyl-Carrier Protein] Reductase, EC 1.1.1.100, 2.3.1.85, 2.3.1.86
   NADP + HMA <-> NADPH + 3-oxotetradecanoyl-acp  (cytosol)
   Genes: dwd:DSCW_59070 or ski:D7D50_00860 or scp:HMPREF0833_10136 or and:GRQ40_06520 or mro:MROS_1987 or dwd:DSCW_59060

11. 3-oxo-octanoyl-[acyl-carrier protein] synthase, EC 2.3.1.179, 2.3.1.180, 2.3.1.41
   Hexanoyl-ACP + H+ + Malonyl-acyl-carrierprotein- <-> 3-oxooctanoyl-acp + CO2 + ACP  (cytosol)
   Genes: sig:N596_09345 or bmq:BMQ_pBM50048 or aok:A3BBH6_12050

12. (3R)-3-Hydroxyoctanoyl-[acyl-carrier-protein]:NADP+ oxidoreductase, EC 1.1.1.100, 2.3.1.85, 2.3.1.86
   NADP + (R)-3-Hydroxyoctanoyl-[acyl-carrier protein] <-> NADPH + H+ + 3-oxooctanoyl-acp  (cytosol)
   Genes: dwd:DSCW_59070 or ski:D7D50_00860 or scp:HMPREF0833_10136 or and:GRQ40_06520 or mro:MROS_1987 or dwd:DSCW_59060

13. Acetoacetyl-[Acyl-Carrier Protein] Synthase, EC 2.3.1.179, 2.3.1.180, 2.3.1.41
   Acetyl-ACP + Malonyl-acyl-carrierprotein- <-> Acetoacetyl-ACP + CO2 + ACP  (cytosol)
   Genes: sig:N596_09345 or bmq:BMQ_pBM50048 or aok:A3BBH6_12050

14. (3R)-3-Hydroxybutanoyl-[acyl-carrier protein]:NADP+ oxidoreductase, EC 1.1.1.100, 2.3.1.85, 2.3.1.86
   NADP + (R)-3-Hydroxybutanoyl-[acyl-carrier protein] <-> NADPH + Acetoacetyl-ACP  (cytosol)
   Genes: dwd:DSCW_59070 or ski:D7D50_00860 or scp:HMPREF0833_10136 or and:GRQ40_06520 or mro:MROS_1987 or dwd:DSCW_59060

15. 3-oxo-dodecanoyl-[acyl-carrier protein] synthase, EC 2.3.1.179, 2.3.1.180, 2.3.1.41
   Decanoyl-ACP + Malonyl-acyl-carrierprotein- <-> 3-oxododecanoyl-acp + CO2 + ACP  (cytosol)
   Genes: sig:N596_09345 or bmq:BMQ_pBM50048 or aok:A3BBH6_12050

16. 3-Oxo-Dodecanoyl-[Acyl-Carrier Protein] Reductase, EC 1.1.1.100, 2.3.1.85, 2.3.1.86
   NADP + D-3-Hydroxydodecanoyl-[acp] <-> NADPH + 3-oxododecanoyl-acp  (cytosol)
   Genes: dwd:DSCW_59070 or ski:D7D50_00860 or scp:HMPREF0833_10136 or and:GRQ40_06520 or mro:MROS_1987 or dwd:DSCW_59060

17. 3-Oxoacyl-[Acyl-Carrier-Protein] Synthase Homolog, EC 2.3.1.-, 2.3.1.179, 2.3.1.41
   hexadecanoyl-acp + H+ + Malonyl-acyl-carrierprotein- <-> 3-Oxostearoyl-[acp] + CO2 + ACP  (cytosol)
   Genes: sig:N596_09345 or bmq:BMQ_pBM50048 or aok:A3BBH6_12050

18. Fatty-Acyl-Acp Hydrolase (N-C8:0), EC 3.1.2.-, 3.1.2.14
   H2O + Octanoyl-ACP <-> octanoate + H+ + ACP  (cytosol)
   Genes: sig:N596_01830

19. Fatty-Acyl-Acp Hydrolase (N-C10:0), EC 3.1.2.-, 3.1.2.14
   H2O + Decanoyl-ACP <-> Decanoate + H+ + ACP  (cytosol)
   Genes: sig:N596_01830

20. 3.1.2.21-RXN, EC 3.1.2.14
   H2O + Dodecanoyl-ACP <-> ddca + H+ + ACP  (cytosol)
   Genes: sig:N596_01830

21. Fatty-Acid Synthase, EC 2.3.1.85, 2.3.1.86, 4.2.1.58
   (R)-3-Hydroxyoctanoyl-[acyl-carrier protein] <-> (2E)-Octenoyl-[acp] + H2O  (cytosol)
   Genes: sag:SAG0666 or sig:N596_09355

22. Trans Oct-2-Enoyl-[Acp] Reductase, EC 1.3.1.9, 2.3.1.86
   NAD + Octanoyl-ACP <-> NADH + H+ + (2E)-Octenoyl-[acp]  (cytosol)
   Genes: sip:N597_01290

23. Fatty-Acid Synthase, EC 2.3.1.85, 2.3.1.86, 4.2.1.58
   D-3-Hydroxyhexanoyl-[acp] <-> (2E)-Hexenoyl-[acp] + H2O  (cytosol)
   Genes: sag:SAG0666 or sig:N596_09355

24. Trans Hex-2-Enoyl-[Acp]-Reductase, EC 1.3.1.9, 2.3.1.86
   NAD + Hexanoyl-ACP <-> NADH + H+ + (2E)-Hexenoyl-[acp]  (cytosol)
   Genes: sip:N597_01290

25. Fatty-Acid Synthase, EC 2.3.1.85, 2.3.1.86, 4.2.1.58
   (R)-3-Hydroxydecanoyl-[acyl-carrier protein] <-> (2E)-Decenoyl-[acp] + H2O + H+  (cytosol)
   Genes: sag:SAG0666 or sig:N596_09355

26. 2enoyl-acp reductase (c10:0), EC 1.3.1.9, 2.3.1.86
   NAD + Decanoyl-ACP <-> NADH + 2 H+ + (2E)-Decenoyl-[acp]  (cytosol)
   Genes: sip:N597_01290

27. decenoyl-[acyl-carrier-protein] delta2-trans-delta3-cis-isomerase, EC 5.3.3.14
   (2E)-Decenoyl-[acp] <-> cis-3-Decenoyl-[acyl-carrier protein]  (cytosol)
   Genes: stra:ATM98_08780

28. Crotonoyl-[Acyl-Carrier-Protein] Hydratase, EC 4.2.1.58
   (R)-3-Hydroxybutanoyl-[acyl-carrier protein] <-> But-2-enoyl-[acyl-carrier protein] + H2O  (cytosol)
   Genes: sag:SAG0666 or sig:N596_09355

29. 2enoyl-acp reductase (c4:0), EC 1.3.1.9, 2.3.1.86
   NAD + Butyryl-ACP <-> NADH + 2 H+ + But-2-enoyl-[acyl-carrier protein]  (cytosol)
   Genes: sip:N597_01290

30. Fatty-Acid Synthase, EC 2.3.1.85, 2.3.1.86, 4.2.1.58
   D-3-Hydroxydodecanoyl-[acp] <-> (2E)-Dodecenoyl-[acp] + H2O  (cytosol)
   Genes: sag:SAG0666 or sig:N596_09355

31. Trans Dodec-2-Enoyl-[Acp] Reductase, EC 1.3.1.9, 2.3.1.86
   NAD + Dodecanoyl-ACP <-> NADH + 2 H+ + (2E)-Dodecenoyl-[acp]  (cytosol)
   Genes: sip:N597_01290

32. Fatty-Acid Synthase, EC 2.3.1.85, 2.3.1.86, 4.2.1.59
   HMA <-> (2E)-Tetradecenoyl-[acp] + H2O  (cytosol)
   Genes: sag:SAG0666 or sig:N596_09355

33. C-acyltransferase(decarboxylating, oxoacyl- and enoyl-reducing), EC 1.3.1.9, 2.3.1.86
   NAD + Myristoyl-ACP <-> NADH + 2 H+ + (2E)-Tetradecenoyl-[acp]  (cytosol)
   Genes: sip:N597_01290

34. Fatty-Acid Synthase, EC 2.3.1.85, 2.3.1.86, 4.2.1.61
   R-3-hydroxypalmitoyl-acyl-carrierprotein- + 2 H+ <-> (2E)-Hexadecenoyl-[acp] + H2O  (cytosol)
   Genes: sag:SAG0666 or sig:N596_09355

35. 2enoyl-acp reductase (c16:0), EC 1.3.1.9, 2.3.1.86
   NAD + hexadecanoyl-acp <-> NADH + H+ + (2E)-Hexadecenoyl-[acp]  (cytosol)
   Genes: sip:N597_01290

Genes: ski:D7D50_00835, stra:ATM98_08820, sig:N596_09370, sig:N596_09360, sig:N596_09335, has:Halsa_1106, sag:SAG0666, sig:N596_09355, sig:N596_09345, bmq:BMQ_pBM50048, aok:A3BBH6_12050, dwd:DSCW_59070, ski:D7D50_00860, scp:HMPREF0833_10136, and:GRQ40_06520, mro:MROS_1987, dwd:DSCW_59060, sip:N597_01290, stra:ATM98_08780, sig:N596_01830

Subsystem: Fatty acid biosynthesis